FMN biosynthesis in Ascoidea rubescens DSM 1968

Class: Cofactor biosynthesis. Proteins placed by automatic annotation (unreviewed entries).

Other members. Genes: ASCRUDRAFT_20479 (A0A1D2VMU9)
